Organism: Hankyongella ginsenosidimutans. Proteins placed by automatic annotation (unreviewed entries).

Sub-pathway: L-homocysteine from S-adenosyl-L-homocysteine
Step 1 of 1: adenosylhomocysteinase (EC 3.13.2.1). Genes: ahcY (E6W36_02295, A0A4D7BZH3)
  S-adenosyl-L-homocysteine + H2O = L-homocysteine + adenosine [RHEA:21708]

Pathway: L-homocysteine biosynthesis (amino-acid biosynthesis) in Hankyongella ginsenosidimutans.
